Organism: Agrobacterium tomkonis CFBP 6623. Proteins placed by automatic annotation (unreviewed entries).

Sub-pathway: dinitrogen from nitrate
Step 2 of 4: nitrite reductase (NO-forming) (EC 1.7.2.1). Genes: nirK (AGR3A_Lc140378, A0A1S7RU89)
  nitric oxide + Fe(III)-[cytochrome c] + H2O = Fe(II)-[cytochrome c] + nitrite + 2 H(+) [RHEA:15233]
Step 4 of 4: nitrous-oxide reductase (EC 1.7.2.4). Genes: nosZ (AGR3A_Lc180094, A0A1S7S272), nosZ (AGR3A_pa20016, A0A1S7S9G6)
  N2 + 2 Fe(III)-[cytochrome c] + H2O = nitrous oxide + 2 Fe(II)-[cytochrome c] + 2 H(+) [RHEA:43108]

Pathway: nitrate reduction (denitrification) (nitrogen metabolism) in Agrobacterium tomkonis CFBP 6623.
